Organism: Setaria italica
Source: PlantRegMap
Method: promoter scan with the factor's binding motif, no further support

Genes with the motif in their promoter (117):
Seita.1G017000 Seita.1G055000 Seita.1G101300 Seita.1G109200 Seita.1G193200 Seita.1G204000 Seita.1G269200 Seita.1G309800 Seita.2G035400 Seita.2G037900 Seita.2G076400 Seita.2G091100 Seita.2G096400 Seita.2G099400 Seita.2G203300 Seita.2G243400 Seita.2G243500 Seita.2G250400 Seita.2G259300 Seita.2G292700 Seita.2G387000 Seita.3G003200 Seita.3G048700 Seita.3G050500 Seita.3G098800
Seita.3G147600 Seita.3G202400 Seita.3G215200 Seita.3G243000 Seita.3G254200 Seita.3G293400 Seita.3G311700 Seita.3G384200 Seita.4G108400 Seita.4G133100 Seita.4G167600 Seita.4G179900 Seita.4G203200 Seita.4G245000 Seita.4G262500 Seita.4G275500 Seita.4G281100 Seita.4G289900 Seita.5G053400 Seita.5G056100 Seita.5G081900 Seita.5G091500 Seita.5G122100 Seita.5G146000 Seita.5G187800
Seita.5G197200 Seita.5G214000 Seita.5G229400 Seita.5G278800 Seita.5G290500 Seita.5G294200 Seita.5G295800 Seita.5G311900 Seita.5G314600 Seita.5G323500 Seita.5G337700 Seita.5G340300 Seita.5G358000 Seita.5G470000 Seita.5G470100 Seita.6G006100 Seita.6G017000 Seita.6G052600 Seita.6G059600 Seita.6G061100 Seita.6G090100 Seita.6G121100 Seita.6G136200 Seita.6G143500 Seita.6G187900
Seita.6G198700 Seita.6G245000 Seita.7G082600 Seita.7G093100 Seita.7G113500 Seita.7G148600 Seita.7G212600 Seita.7G256700 Seita.7G258700 Seita.7G266900 Seita.7G274900 Seita.7G283000 Seita.7G316100 Seita.8G025600 Seita.8G028900 Seita.8G085100 Seita.8G109300 Seita.8G118200 Seita.8G127400 Seita.8G151200 Seita.8G214900 Seita.8G245500 Seita.8G246900 Seita.9G035600 Seita.9G056900
Seita.9G075100 Seita.9G088000 Seita.9G092500 Seita.9G135500 Seita.9G146200 Seita.9G170600 Seita.9G224600 Seita.9G247800 Seita.9G298700 Seita.9G335300 Seita.9G346300 Seita.9G358600 Seita.9G379800 Seita.9G445400 Seita.9G521000 Seita.9G551000 Seita.9G554200

Regulon: Seita.9G113200 targets
